2-deoxy-D-ribose 1-phosphate degradation in Paraoerskovia marina

Class: Carbohydrate degradation. Proteins placed by automatic annotation (unreviewed entries).

Sub-pathway: D-glyceraldehyde 3-phosphate and acetaldehyde from 2-deoxy-alpha-D-ribose 1-phosphate
Step 2 of 2: deoxyribose-phosphate aldolase (EC 4.1.2.4). Genes: deoC (SAMN04489860_2219, A0A1H1UJY2)
  2-deoxy-D-ribose 5-phosphate = D-glyceraldehyde 3-phosphate + acetaldehyde [RHEA:12821]
